Oleispira_sp__MAG_01__testmultiplegenomes_RAST_fbamodel_SEED_model (TheMEMOLab/SalmonMicrobialGenomeAtlas_SMGA): Pyrimidine metabolism
Organism: Oleispira sp.
38 reactions and 30 genes.
The model file names no subsystems; reactions are grouped by the subsystem or pathway that their identifiers have in BiGG, VMH, KEGG or MetaCyc, so a group may be only a fragment of its pathway.

1. ATP:CMP phosphotransferase (rxn00364_c0), EC 2.7.4.14, 2.7.4.25
   ATP + CMP + H+ <=> ADP + CDP  (cytosol_0)
   Genes: Oleispira_sp._MAG_01__testmultiplegenomes.RAST.CDS.23 or Oleispira_sp._MAG_01__testmultiplegenomes.RAST.CDS.799

2. CDP phosphohydrolase (rxn00366_c0), EC 3.6.1.5, 3.6.1.6
   H2O + CDP => Phosphate + CMP + 2 H+  (cytosol_0)
   Genes: Oleispira_sp._MAG_01__testmultiplegenomes.RAST.CDS.1709

3. 2'-Deoxycytidine diphosphate:oxidized-thioredoxin 2'-oxidoreductase (rxn06076_c0), EC 1.17.4.1
   CDP + trdrd => H2O + dCDP + trdox  (cytosol_0)
   Genes: Oleispira_sp._MAG_01__testmultiplegenomes.RAST.CDS.2865 or Oleispira_sp._MAG_01__testmultiplegenomes.RAST.CDS.2864

4. ATP dCDP phosphotransferase (rxn01673_c0), EC 2.7.4.6
   ATP + dCDP <=> ADP + dCTP  (cytosol_0)
   Genes: Oleispira_sp._MAG_01__testmultiplegenomes.RAST.CDS.1359

5. dCTP aminohydrolase (rxn01672_c0), EC 3.5.4.13
   H2O + H+ + dCTP => NH3 + dUTP  (cytosol_0)
   Genes: Oleispira_sp._MAG_01__testmultiplegenomes.RAST.CDS.2560

6. ATP dUDP phosphotransferase (rxn01678_c0), EC 2.7.4.6
   ATP + dUDP <=> ADP + dUTP  (cytosol_0)
   Genes: Oleispira_sp._MAG_01__testmultiplegenomes.RAST.CDS.1359

7. dUTP nucleotidohydrolase (rxn01519_c0), EC 3.6.1.19, 3.6.1.23
   H2O + dUTP => PPi + 2 H+ + dUMP  (cytosol_0)
   Genes: Oleispira_sp._MAG_01__testmultiplegenomes.RAST.CDS.2122

8. ATP dUMP phosphotransferase (rxn01517_c0), EC 2.7.4.4, 2.7.4.9
   ATP + H+ + dUMP <=> ADP + dUDP  (cytosol_0)
   Genes: Oleispira_sp._MAG_01__testmultiplegenomes.RAST.CDS.152

9. 2 Deoxyuridine 5 monophosphate phosphohydrolase (rxn01521_c0), EC 3.1.3.5
   H2O + dUMP => Phosphate + Deoxyuridine  (cytosol_0)
   Genes: Oleispira_sp._MAG_01__testmultiplegenomes.RAST.CDS.2587 or Oleispira_sp._MAG_01__testmultiplegenomes.RAST.CDS.2587 or Oleispira_sp._MAG_01__testmultiplegenomes.RAST.CDS.970

10. 5,10-Methylenetetrahydrofolate:dUMP C-methyltransferase (rxn01520_c0), EC 2.1.1.45
   5-10-Methylenetetrahydrofolate + dUMP => dTMP + Dihydrofolate  (cytosol_0)
   Genes: Oleispira_sp._MAG_01__testmultiplegenomes.RAST.CDS.355

11. Thymidylate 5'-phosphohydrolase (rxn01145_c0), EC 3.1.3.35, 3.1.3.5
   H2O + dTMP => Phosphate + Thymidine  (cytosol_0)
   Genes: Oleispira_sp._MAG_01__testmultiplegenomes.RAST.CDS.970 or Oleispira_sp._MAG_01__testmultiplegenomes.RAST.CDS.2587

12. ATP:dTMP phosphotransferase (rxn01513_c0), EC 2.7.4.12, 2.7.4.13, 2.7.4.9
   ATP + H+ + dTMP <=> ADP + dTDP  (cytosol_0)
   Genes: Oleispira_sp._MAG_01__testmultiplegenomes.RAST.CDS.152

13. ATP dTDP phosphotransferase (rxn01512_c0), EC 2.7.4.6
   ATP + dTDP <=> ADP + TTP  (cytosol_0)
   Genes: Oleispira_sp._MAG_01__testmultiplegenomes.RAST.CDS.1359

14. ATP dCMP phosphotransferase (rxn01219_c0), EC 2.7.4.14, 2.7.4.25
   ATP + H+ + dCMP <=> ADP + dCDP  (cytosol_0)
   Genes: Oleispira_sp._MAG_01__testmultiplegenomes.RAST.CDS.799 or Oleispira_sp._MAG_01__testmultiplegenomes.RAST.CDS.23

15. NADPH oxidized thioredoxin oxidoreductase (rxn05289_c0), EC 1.6.4.5, 1.8.1.9
   NADPH + H+ + trdox <=> NADP + trdrd  (cytosol_0)
   Genes: Oleispira_sp._MAG_01__testmultiplegenomes.RAST.CDS.1533 or Oleispira_sp._MAG_01__testmultiplegenomes.RAST.CDS.1041

16. 2 Deoxyuridine 5 diphosphate oxidized thioredoxin 2 oxidoreductase (rxn06075_c0), EC 1.17.4.1
   UDP + trdrd => H2O + dUDP + trdox  (cytosol_0)
   Genes: Oleispira_sp._MAG_01__testmultiplegenomes.RAST.CDS.2865 or Oleispira_sp._MAG_01__testmultiplegenomes.RAST.CDS.2864

17. ATP CDP phosphotransferase (rxn00409_c0), EC 2.7.4.6
   ATP + CDP <=> ADP + CTP  (cytosol_0)
   Genes: Oleispira_sp._MAG_01__testmultiplegenomes.RAST.CDS.1359

18. CTP aminohydrolase (rxn00407_c0), EC 3.5.4.13
   H2O + CTP + H+ => NH3 + UTP  (cytosol_0)
   Genes: Oleispira_sp._MAG_01__testmultiplegenomes.RAST.CDS.2560

19. Uridine triphosphate pyrophosphohydrolase (rxn00463_c0), EC 3.6.1.19, 3.6.1.8
   H2O + UTP => PPi + 2 H+ + UMP  (cytosol_0)
   Genes: Oleispira_sp._MAG_01__testmultiplegenomes.RAST.CDS.1341

20. Uridine 5'-monophosphate phosphohydrolase (rxn00708_c0), EC 3.1.3.5
   H2O + UMP => Phosphate + Uridine  (cytosol_0)
   Genes: Oleispira_sp._MAG_01__testmultiplegenomes.RAST.CDS.970 or Oleispira_sp._MAG_01__testmultiplegenomes.RAST.CDS.2587

21. ATP UMP phosphotransferase (rxn00119_c0), EC 2.7.4.14, 2.7.4.22, 2.7.4.4
   ATP + H+ + UMP <=> ADP + UDP  (cytosol_0)
   Genes: Oleispira_sp._MAG_01__testmultiplegenomes.RAST.CDS.2502

22. UTP L glutamine amido ligase ADP forming (rxn00412_c0), EC 6.3.4.2
   H2O + ATP + L-Glutamine + UTP => ADP + Phosphate + L-Glutamate + CTP + 2 H+  (cytosol_0)
   Genes: Oleispira_sp._MAG_01__testmultiplegenomes.RAST.CDS.2593

23. CTP diphosphohydrolase diphosphate forming (rxn00367_c0), EC 3.6.1.-, 3.6.1.65, 3.6.1.8
   H2O + CTP => PPi + CMP + 2 H+  (cytosol_0)
   Genes: Oleispira_sp._MAG_01__testmultiplegenomes.RAST.CDS.1341

24. UTP:ammonia ligase(ADP-forming) (rxn00410_c0), EC 6.3.4.2
   ATP + NH3 + UTP => ADP + Phosphate + CTP + 2 H+  (cytosol_0)
   Genes: Oleispira_sp._MAG_01__testmultiplegenomes.RAST.CDS.2593

25. ATP UDP phosphotransferase (rxn00117_c0), EC 2.7.4.6
   ATP + UDP <=> ADP + UTP  (cytosol_0)
   Genes: Oleispira_sp._MAG_01__testmultiplegenomes.RAST.CDS.1359

26. ATP 2 deoxy 5 hydroxymethylcytidine 5 diphosphate phosphotransferase (rxn00107_c0), EC 2.7.4.6
   ATP + 2'-Deoxy-5-hydroxymethylcytidine-5'-diphosphate => ADP + 2'-Deoxy-5-hydroxymethylcytidine-5'-triphosphate  (cytosol_0)
   Genes: Oleispira_sp._MAG_01__testmultiplegenomes.RAST.CDS.1359

27. 2'-Deoxycytidine 5'-monophosphate phosphohydrolase (rxn01218_c0), EC 3.1.3.-, 3.1.3.5
   H2O + dCMP => Phosphate + Deoxycytidine  (cytosol_0)
   Genes: Oleispira_sp._MAG_01__testmultiplegenomes.RAST.CDS.2587 or Oleispira_sp._MAG_01__testmultiplegenomes.RAST.CDS.970

28. Orotidine 5 phosphate diphosphate phospho alpha D ribosyl transferase (rxn01362_c0), EC 2.4.2.10
   PRPP + Orotate => PPi + H+ + Orotidylic acid  (cytosol_0)
   Genes: Oleispira_sp._MAG_01__testmultiplegenomes.RAST.CDS.2127

29. orotidine 5 phosphate carboxy lyase UMP forming (rxn00710_c0), EC 4.1.1.23
   H+ + Orotidylic acid => CO2 + UMP  (cytosol_0)
   Genes: Oleispira_sp._MAG_01__testmultiplegenomes.RAST.CDS.2973

30. (S)-Dihydroorotate amidohydrolase (rxn01465_c0), EC 3.5.2.3
   H2O + S-Dihydroorotate <=> H+ + N-Carbamoyl-L-aspartate  (cytosol_0)
   Genes: Oleispira_sp._MAG_01__testmultiplegenomes.RAST.CDS.289 or Oleispira_sp._MAG_01__testmultiplegenomes.RAST.CDS.2847

31. 2',3'-Cyclic CMP 3'-nucleotidohydrolase (rxn02762_c0), EC 3.1.4.16
   H2O + 2',3'-Cyclic CMP => H+ + 3'-CMP  (cytosol_0)
   Genes: Oleispira_sp._MAG_01__testmultiplegenomes.RAST.CDS.3380

32. Cytidine-5'-monophosphate phosphohydrolase (rxn00363_c0), EC 3.1.3.5, 3.1.3.91
   H2O + CMP => Phosphate + Cytidine  (cytosol_0)
   Genes: Oleispira_sp._MAG_01__testmultiplegenomes.RAST.CDS.970 or Oleispira_sp._MAG_01__testmultiplegenomes.RAST.CDS.2587

33. 2',3'-Cyclic UMP 3'-nucleotidohydrolase (rxn02522_c0), EC 3.1.4.16
   H2O + 2',3'-Cyclic UMP => H+ + 3'-UMP  (cytosol_0)
   Genes: Oleispira_sp._MAG_01__testmultiplegenomes.RAST.CDS.3380

34. UMP diphosphate phospho alpha D ribosyltransferase (rxn00711_c0), EC 2.4.2.9
   Uracil + PRPP => PPi + H+ + UMP  (cytosol_0)
   Genes: Oleispira_sp._MAG_01__testmultiplegenomes.RAST.CDS.493 and Oleispira_sp._MAG_01__testmultiplegenomes.RAST.CDS.291

35. UDP phosphohydrolase (rxn00116_c0), EC 3.6.1.5, 3.6.1.6
   H2O + UDP => Phosphate + 2 H+ + UMP  (cytosol_0)
   Genes: Oleispira_sp._MAG_01__testmultiplegenomes.RAST.CDS.1709

36. hydrogen carbonate L glutamine amido ligase ADP forming carbamate phosphorylating (rxn00414_c0), EC 6.3.5.5
   H2O + 2 ATP + L-Glutamine + H2CO3 => 2 ADP + Phosphate + L-Glutamate + 2 H+ + Carbamoylphosphate  (cytosol_0)
   Genes: (Oleispira_sp._MAG_01__testmultiplegenomes.RAST.CDS.11 or Oleispira_sp._MAG_01__testmultiplegenomes.RAST.CDS.56) and (Oleispira_sp._MAG_01__testmultiplegenomes.RAST.CDS.12 or Oleispira_sp._MAG_01__testmultiplegenomes.RAST.CDS.1556)

37. Carbamoyl-phosphate:L-aspartate carbamoyltransferase (rxn01018_c0), EC 2.1.3.2
   L-Aspartate + Carbamoylphosphate => Phosphate + H+ + N-Carbamoyl-L-aspartate  (cytosol_0)
   Genes: Oleispira_sp._MAG_01__testmultiplegenomes.RAST.CDS.290

38. Cytidine 5 monophosphate phosphoribohydrolase (rxn00362_c0), EC 3.2.2.10
   H2O + CMP <=> ribose-5-phosphate + Cytosine  (cytosol_0)
   Genes: Oleispira_sp._MAG_01__testmultiplegenomes.RAST.CDS.3344

Genes: Oleispira_sp._MAG_01__testmultiplegenomes.RAST.CDS.23, Oleispira_sp._MAG_01__testmultiplegenomes.RAST.CDS.799, Oleispira_sp._MAG_01__testmultiplegenomes.RAST.CDS.1359, Oleispira_sp._MAG_01__testmultiplegenomes.RAST.CDS.2587, Oleispira_sp._MAG_01__testmultiplegenomes.RAST.CDS.970, Oleispira_sp._MAG_01__testmultiplegenomes.RAST.CDS.2973, Oleispira_sp._MAG_01__testmultiplegenomes.RAST.CDS.2127, Oleispira_sp._MAG_01__testmultiplegenomes.RAST.CDS.289, Oleispira_sp._MAG_01__testmultiplegenomes.RAST.CDS.2847, Oleispira_sp._MAG_01__testmultiplegenomes.RAST.CDS.3380, Oleispira_sp._MAG_01__testmultiplegenomes.RAST.CDS.1341, Oleispira_sp._MAG_01__testmultiplegenomes.RAST.CDS.1709, Oleispira_sp._MAG_01__testmultiplegenomes.RAST.CDS.493, Oleispira_sp._MAG_01__testmultiplegenomes.RAST.CDS.291, Oleispira_sp._MAG_01__testmultiplegenomes.RAST.CDS.2593, Oleispira_sp._MAG_01__testmultiplegenomes.RAST.CDS.290, Oleispira_sp._MAG_01__testmultiplegenomes.RAST.CDS.2560, Oleispira_sp._MAG_01__testmultiplegenomes.RAST.CDS.11, Oleispira_sp._MAG_01__testmultiplegenomes.RAST.CDS.56, Oleispira_sp._MAG_01__testmultiplegenomes.RAST.CDS.12, Oleispira_sp._MAG_01__testmultiplegenomes.RAST.CDS.1556, Oleispira_sp._MAG_01__testmultiplegenomes.RAST.CDS.152, Oleispira_sp._MAG_01__testmultiplegenomes.RAST.CDS.3344, Oleispira_sp._MAG_01__testmultiplegenomes.RAST.CDS.2865, Oleispira_sp._MAG_01__testmultiplegenomes.RAST.CDS.2864, Oleispira_sp._MAG_01__testmultiplegenomes.RAST.CDS.2502, Oleispira_sp._MAG_01__testmultiplegenomes.RAST.CDS.2122, Oleispira_sp._MAG_01__testmultiplegenomes.RAST.CDS.1533, Oleispira_sp._MAG_01__testmultiplegenomes.RAST.CDS.1041, Oleispira_sp._MAG_01__testmultiplegenomes.RAST.CDS.355